# Quorum sensing - Candidatus Fluviicola riflensis
KEGG pathway flu02024
Organism: Candidatus Fluviicola riflensis (Prokaryotes > Bacteria > Bacteroidota > Fluviicola)
Genes are placed on KEGG's reference pathway by orthology. The organism may not use every step.
Class: Cellular Processes > Cellular community - prokaryotes

Quorum sensing (QS) is a regulatory system that allows bacteria to share information about cell density and adjust gene expression accordingly. All QS bacteria produce and release chemical signal molecules called autoinducers (AIs) that increase in concentration as a function of cell density. The most commonly studied AIs belong to one of the following three categories: acylated homoserine lactones, also referred to as AI-1, used by Gram-negative bacteria; peptide signals, used by Gram-positive bacteria; and AI-2, used by both Gram-negative and Gram-positive bacteria. QS can be divided into at least 4 steps: production of AIs by the bacterial cell; release of AIs, either actively or passively, into the surrounding environment; recognition of AIs by specific receptors; and leading to changes in gene regulation once they exceed a threshold concentration. The processes controlled by QS include virulence, competence, conjugation, antibiotic production, motility, sporulation, and biofilm formation.

## Genes
CHH17_02985: hypothetical protein [K01657; EC 4.1.3.27]
CHH17_02980: aminodeoxychorismate/anthranilate synthase component II [K01658; EC 4.1.3.27]
CHH17_06125: hypothetical protein [K01658; EC 4.1.3.27]
CHH17_13500: DNA-binding response regulator [K07667]
CHH17_18155: hypothetical protein [K20263; EC 2.7.13.3]
CHH17_09760: hypothetical protein [K20268]
CHH17_11210: ABC transporter substrate-binding protein [K01999]
CHH17_06075: hypothetical protein [K20276]
CHH17_15220: hypothetical protein [K20276]
CHH17_13665: long-chain fatty acid--CoA ligase [K01897; EC 6.2.1.3]
CHH17_17720: hypothetical protein [K01897; EC 6.2.1.3]
CHH17_17205: transcriptional regulator [K10914]
ribD (CHH17_09395): riboflavin biosynthesis protein RibD [K11752; EC 3.5.4.26, 1.1.1.193]
CHH17_17600: hypothetical protein [K02035]
CHH17_18280: hypothetical protein [K02035]
CHH17_08945: membrane protein insertase YidC [K03217]
CHH17_10120: hypothetical protein [K12257]
secE (CHH17_01770): preprotein translocase subunit SecE [K03073]
CHH17_02680: preprotein translocase subunit SecG [K03075]
CHH17_14125: preprotein translocase subunit SecY [K03076]
yajC (CHH17_08825): preprotein translocase subunit YajC [K03210]
secA (CHH17_05270): preprotein translocase subunit SecA [K03070; EC 7.4.2.8]
CHH17_04780: signal recognition particle-docking protein FtsY [K03110]
CHH17_18780: hypothetical protein [K03071]
CHH17_05445: signal recognition particle protein [K03106; EC 3.6.5.4]

## Compounds on the reference map, across all species
Oxygen; Orthophosphate; Sulfate; Succinate semialdehyde; 4-Aminobutanoate; L-Noradrenaline; L-Adrenaline; L-Fucose; N-Butyryl-L-homoserine lactone; N-(3-Oxooctanoyl)homoserine lactone; N-Heptanoylhomoserine lactone; N-(3-Hydroxy-7-cis-tetradecenoyl)homoserine lactone; 2-Heptyl-3-hydroxy-quinolone; AI-2; 3',5'-Cyclic diGMP; CAI-1; N-Acyl-L-homoserine lactone; cis-11-Methyl-2-dodecenoic acid; 2-Heptyl-4(1H)-quinolone; N-(4-Coumaroyl)-L-homoserine lactone; (4S)-4-Hydroxy-5-phosphooxypentane-2,3-dione; N-(3-Hydroxybutanoyl)-L-homoserine lactone; N-Hexanoyl-L-homoserine lactone; N-(3-Oxohexanoyl)-L-homoserine lactone; N-Octanoyl-L-homoserine lactone; N-3-Hydroxyoctanoyl-L-homoserine lactone; N-3-Oxo-dodecanoyl-L-homoserine lactone; cis-2-Dodecenoic acid; AIP-1; CSP; CSP; Blp; SHP2; SHP3; cCF10; iCF10; cAD1; iAD1; ComX pheromone; PhrA pentapeptide; PhrC pentapeptide; PhrE pentapeptide; PhrF pentapeptide; PhrG pentapeptide; PhrH pentapeptide; PhrK pentapeptide; NprX peptide; PapR peptide; AIP-2; AIP-3; AIP-4; AgrD peptide; AgrD1 peptide; GBAP; R-THMF

## Related pathways
Flagellar assembly
